Pathway: Valine, leucine and isoleucine degradation - Photobacterium ganghwense
KEGG pathway pgh00280
Organism: Photobacterium ganghwense (Prokaryotes > Bacteria > other Gammaproteobacteria > Photobacterium)
Projected from a reference pathway through KEGG orthologs, so not all of it need apply to this organism.
Only part of this genome's gene assignments is listed here.
Class: Metabolism > Amino acid metabolism

[Leucine degradation, leucine => acetoacetate + acetyl-CoA (module M00036, partly present)]
(1) L-Leucine <=> 4-Methyl-2-oxopentanoate. L-Leucine + 2-Oxoglutarate <=> 4-Methyl-2-oxopentanoate + L-Glutamate (R01090, EC 2.6.1.42). Catalysed by branched-chain amino acid aminotransferase: ilvE (FH974_15815).
(2) 4-Methyl-2-oxopentanoate + Enzyme N6-(lipoyl)lysine => [Dihydrolipoyllysine-residue (2-methylpropanoyl)transferase] S-(3-methylbutanoyl)dihydrolipoyllysine. 4-Methyl-2-oxopentanoate + Thiamin diphosphate <=> 3-Methyl-1-hydroxybutyl-ThPP + CO2 (R07601, EC 1.2.4.4). Catalysed by 2-oxoisovalerate dehydrogenase E1 component subunit alpha: pdhA (FH974_20975); 2-oxoisovalerate dehydrogenase E1 component subunit beta: FH974_20980. Then: 3-Methyl-1-hydroxybutyl-ThPP + Enzyme N6-(lipoyl)lysine <=> [Dihydrolipoyllysine-residue (2-methylpropanoyl)transferase] S-(3-methylbutanoyl)dihydrolipoyllysine + Thiamin diphosphate (R07602, EC 1.2.4.4). Catalysed by 2-oxoisovalerate dehydrogenase E1 component subunit alpha: pdhA; 2-oxoisovalerate dehydrogenase E1 component subunit beta: FH974_20980.
(3) [Dihydrolipoyllysine-residue (2-methylpropanoyl)transferase] S-(3-methylbutanoyl)dihydrolipoyllysine => 3-Methylbutanoyl-CoA + Enzyme N6-(dihydrolipoyl)lysine. 3-Methylbutanoyl-CoA + Enzyme N6-(dihydrolipoyl)lysine <=> CoA + [Dihydrolipoyllysine-residue (2-methylpropanoyl)transferase] S-(3-methylbutanoyl)dihydrolipoyllysine (R04097, EC 2.3.1.168). Catalysed by 2-oxoisovalerate dehydrogenase E2 component (dihydrolipoyl transacylase): FH974_20985.
(4) Enzyme N6-(dihydrolipoyl)lysine => Enzyme N6-(lipoyl)lysine. Enzyme N6-(dihydrolipoyl)lysine + NAD+ <=> Enzyme N6-(lipoyl)lysine + NADH + H+ (R07618, EC 1.8.1.4). Catalysed by dihydrolipoyl dehydrogenase: FH974_01040, lpdA (FH974_01955).
(5) From the product of step 3: 3-Methylbutanoyl-CoA => 3-Methylcrotonyl-CoA. 3-Methylbutanoyl-CoA + FAD <=> 3-Methylcrotonyl-CoA + FADH2 (R04095, EC 1.3.8.4). Catalysed by isovaleryl-CoA dehydrogenase: FH974_21060.
(6) 3-Methylcrotonyl-CoA => 3-Methylglutaconyl-CoA. ATP + 3-Methylcrotonyl-CoA + HCO3- <=> ADP + Orthophosphate + 3-Methylglutaconyl-CoA (R04138, EC 6.4.1.4). Catalysed by 3-methylcrotonyl-CoA carboxylase beta subunit: FH974_21065.
(7) 3-Methylglutaconyl-CoA <=> (S)-3-Hydroxy-3-methylglutaryl-CoA. (S)-3-Hydroxy-3-methylglutaryl-CoA <=> 3-Methylglutaconyl-CoA + H2O (R02085, EC 4.2.1.18). Catalysed by methylglutaconyl-CoA hydratase: FH974_21070.
(8) (S)-3-Hydroxy-3-methylglutaryl-CoA => Acetoacetate. (S)-3-Hydroxy-3-methylglutaryl-CoA <=> Acetyl-CoA + Acetoacetate (R01360, EC 4.1.3.4). Catalysed by hydroxymethylglutaryl-CoA lyase: FH974_21075.

[Further reactions]
  3-Methyl-2-oxobutanoic acid + Thiamin diphosphate => 2-Methyl-1-hydroxypropyl-ThPP. 3-Methyl-2-oxobutanoic acid + Thiamin diphosphate <=> 2-Methyl-1-hydroxypropyl-ThPP + CO2 (R07599, EC 1.2.4.4). Catalysed by 2-oxoisovalerate dehydrogenase E1 component subunit alpha: pdhA; 2-oxoisovalerate dehydrogenase E1 component subunit beta: FH974_20980.
  2-Methyl-1-hydroxypropyl-ThPP + Enzyme N6-(lipoyl)lysine <=> [Dihydrolipoyllysine-residue (2-methylpropanoyl)transferase] S-(2-methylpropanoyl)dihydrolipoyllysine + Thiamin diphosphate (R07600, EC 1.2.4.4). Catalysed by 2-oxoisovalerate dehydrogenase E1 component subunit alpha: pdhA; 2-oxoisovalerate dehydrogenase E1 component subunit beta: FH974_20980.
  (S)-3-Methyl-2-oxopentanoic acid + Thiamin diphosphate => 2-Methyl-1-hydroxybutyl-ThPP. (S)-3-Methyl-2-oxopentanoic acid + Thiamin diphosphate <=> 2-Methyl-1-hydroxybutyl-ThPP + CO2 (R07603, EC 1.2.4.4). Catalysed by 2-oxoisovalerate dehydrogenase E1 component subunit alpha: pdhA; 2-oxoisovalerate dehydrogenase E1 component subunit beta: FH974_20980.
  Enzyme N6-(lipoyl)lysine + 2-Methyl-1-hydroxybutyl-ThPP => [Dihydrolipoyllysine-residue (2-methylpropanoyl)transferase] S-(2-methylbutanoyl)dihydrolipoyllysine + Thiamin diphosphate. 2-Methyl-1-hydroxybutyl-ThPP + Enzyme N6-(lipoyl)lysine <=> [Dihydrolipoyllysine-residue (2-methylpropanoyl)transferase] S-(2-methylbutanoyl)dihydrolipoyllysine + Thiamin diphosphate (R07604, EC 1.2.4.4). Catalysed by 2-oxoisovalerate dehydrogenase E1 component subunit alpha: pdhA; 2-oxoisovalerate dehydrogenase E1 component subunit beta: FH974_20980.
  [Dihydrolipoyllysine-residue (2-methylpropanoyl)transferase] S-(2-methylbutanoyl)dihydrolipoyllysine => (S)-2-Methylbutanoyl-CoA + Enzyme N6-(dihydrolipoyl)lysine. (S)-2-Methylbutanoyl-CoA + Enzyme N6-(dihydrolipoyl)lysine <=> CoA + [Dihydrolipoyllysine-residue (2-methylpropanoyl)transferase] S-(2-methylbutanoyl)dihydrolipoyllysine (R03174, EC 2.3.1.168). Catalysed by 2-oxoisovalerate dehydrogenase E2 component (dihydrolipoyl transacylase): FH974_20985.
  2-Methylbut-2-enoyl-CoA => (2S,3S)-3-Hydroxy-2-methylbutanoyl-CoA. (2S,3S)-3-Hydroxy-2-methylbutanoyl-CoA <=> 2-Methylbut-2-enoyl-CoA + H2O (R04204, EC 4.2.1.17). Catalysed by enoyl-CoA hydratase: FH974_25175; 3-hydroxyacyl-CoA dehydrogenase / enoyl-CoA hydratase / 3-hydroxybutyryl-CoA epimerase: fadJ (FH974_04215); 3-hydroxyacyl-CoA dehydrogenase / enoyl-CoA hydratase / 3-hydroxybutyryl-CoA epimerase / enoyl-CoA isomerase: fadB (FH974_00085).
  (2S,3S)-3-Hydroxy-2-methylbutanoyl-CoA <=> 2-Methylacetoacetyl-CoA. (2S,3S)-3-Hydroxy-2-methylbutanoyl-CoA + NAD+ <=> 2-Methylacetoacetyl-CoA + NADH + H+ (R04203, EC 1.1.1.35). Catalysed by 3-hydroxyacyl-CoA dehydrogenase / enoyl-CoA hydratase / 3-hydroxybutyryl-CoA epimerase: fadJ; 3-hydroxyacyl-CoA dehydrogenase / enoyl-CoA hydratase / 3-hydroxybutyryl-CoA epimerase / enoyl-CoA isomerase: fadB.
  2-Methylacetoacetyl-CoA => Propanoyl-CoA + Acetyl-CoA. Propanoyl-CoA + Acetyl-CoA <=> CoA + 2-Methylacetoacetyl-CoA (R00927, EC 2.3.1.16). Catalysed by acetyl-CoA acyltransferase: fadA (FH974_00080), fadI (FH974_04210).
  Acetyl-CoA <=> Acetoacetyl-CoA. 2 Acetyl-CoA <=> CoA + Acetoacetyl-CoA (R00238, EC 2.3.1.16, 2.3.1.9). Catalysed by acetyl-CoA C-acetyltransferase: FH974_19295, FH974_21050; acetyl-CoA acyltransferase: fadA, fadI.
  [Dihydrolipoyllysine-residue (2-methylpropanoyl)transferase] S-(2-methylpropanoyl)dihydrolipoyllysine => 2-Methylpropanoyl-CoA + Enzyme N6-(dihydrolipoyl)lysine. 2-Methylpropanoyl-CoA + Enzyme N6-(dihydrolipoyl)lysine <=> CoA + [Dihydrolipoyllysine-residue (2-methylpropanoyl)transferase] S-(2-methylpropanoyl)dihydrolipoyllysine (R02662, EC 2.3.1.168). Catalysed by 2-oxoisovalerate dehydrogenase E2 component (dihydrolipoyl transacylase): FH974_20985.
  2-Methylprop-2-enoyl-CoA => (S)-3-Hydroxyisobutyryl-CoA. 2-Methylprop-2-enoyl-CoA + H2O <=> (S)-3-Hydroxyisobutyryl-CoA (R04224, EC 4.2.1.17). Catalysed by enoyl-CoA hydratase: FH974_25175; 3-hydroxyacyl-CoA dehydrogenase / enoyl-CoA hydratase / 3-hydroxybutyryl-CoA epimerase: fadJ; 3-hydroxyacyl-CoA dehydrogenase / enoyl-CoA hydratase / 3-hydroxybutyryl-CoA epimerase / enoyl-CoA isomerase: fadB.
  (S)-3-Hydroxyisobutyrate <=> (S)-Methylmalonate semialdehyde. (S)-3-Hydroxyisobutyrate + NAD+ <=> (S)-Methylmalonate semialdehyde + NADH + H+ (R05066, EC 1.1.1.31). Catalysed by 3-hydroxyisobutyrate dehydrogenase: FH974_17200, mmsB (FH974_21025).
  (S)-Methylmalonate semialdehyde => Methylmalonate. (S)-Methylmalonate semialdehyde + NAD+ + H2O <=> Methylmalonate + NADH + H+ (R03869, EC 1.2.1.3). Catalysed by aldehyde dehydrogenase (NAD+): FH974_08090.
  3-Methylcrotonyl-CoA <=> 3-Hydroxyisovaleryl-CoA. 3-Hydroxyisovaleryl-CoA <=> 3-Methylcrotonyl-CoA + H2O (R04137, EC 4.2.1.17). Catalysed by enoyl-CoA hydratase: FH974_25175; 3-hydroxyacyl-CoA dehydrogenase / enoyl-CoA hydratase / 3-hydroxybutyryl-CoA epimerase: fadJ; 3-hydroxyacyl-CoA dehydrogenase / enoyl-CoA hydratase / 3-hydroxybutyryl-CoA epimerase / enoyl-CoA isomerase: fadB.
  Acetoacetate => Acetoacetyl-CoA. ATP + Acetoacetate + CoA <=> AMP + Diphosphate + Acetoacetyl-CoA (R01357, EC 6.2.1.16). Catalysed by acetoacetyl-CoA synthetase: FH974_21375.
  L-Valine <=> 3-Methyl-2-oxobutanoic acid. L-Valine + 2-Oxoglutarate <=> 3-Methyl-2-oxobutanoic acid + L-Glutamate (R01214, EC 2.6.1.42). Catalysed by branched-chain amino acid aminotransferase: ilvE.
  2-Methyl-3-oxopropanoate => Propanoyl-CoA. 2-Methyl-3-oxopropanoate + CoA + NAD+ <=> Propanoyl-CoA + CO2 + NADH + H+ (R00922, EC 1.2.1.27). Catalysed by malonate-semialdehyde dehydrogenase (acetylating) / methylmalonate-semialdehyde dehydrogenase: FH974_17570, FH974_18110, FH974_21045.
  L-Isoleucine <=> (S)-3-Methyl-2-oxopentanoic acid. L-Isoleucine + 2-Oxoglutarate <=> (S)-3-Methyl-2-oxopentanoic acid + L-Glutamate (R02199, EC 2.6.1.42). Catalysed by branched-chain amino acid aminotransferase: ilvE.
  L-3-Aminoisobutanoate <=> (S)-Methylmalonate semialdehyde. L-Alanine + (S)-Methylmalonate semialdehyde <=> Pyruvate + L-3-Aminoisobutanoate (R04187, EC 2.6.1.18). Catalysed by beta-alanine--pyruvate transaminase: FH974_17575, FH974_24115.
  L-3-Aminoisobutanoate <=> (S)-Methylmalonate semialdehyde. L-3-Aminoisobutanoate + 2-Oxoglutarate <=> (S)-Methylmalonate semialdehyde + L-Glutamate (R04188, EC 2.6.1.22). Catalysed by 4-aminobutyrate aminotransferase / (S)-3-amino-2-methylpropionate transaminase / 5-aminovalerate transaminase: gabT (FH974_08470).
